DTTP biosynthesis in Fodinibius roseus

Class: Pyrimidine metabolism. Proteins placed by automatic annotation (unreviewed entries).

Member: thymidylate synthase (EC 2.1.1.45). Genes: thyA (SAMN05443144_11841, A0A1M5GUU7)
  dUMP + (6R)-5,10-methylene-5,6,7,8-tetrahydrofolate = 7,8-dihydrofolate + dTMP [RHEA:12104]
